Organism: Siminovitchia fortis. Proteins placed by automatic annotation (unreviewed entries).

Sub-pathway: 7,8-dihydroneopterin triphosphate from GTP
Step 1 of 1: GTP cyclohydrolase I (EC 3.5.4.16). Genes: folE (D4N35_012940, A0A443INT5), folE (D4N35_000080, A0A443J3T9)
  GTP + H2O = 7,8-dihydroneopterin 3'-triphosphate + formate + H(+) [RHEA:17473]

Pathway: 7,8-dihydroneopterin triphosphate biosynthesis (cofactor biosynthesis) in Siminovitchia fortis.
